# Cellular respiration > glycolysis

Organism: Lotus japonicus
Source: MapMan bin assignment (PLAZA 5.0)

Cellular respiration > glycolysis > cytosolic glycolysis (26):
- Lj1g0008001
- Lj1g0026281
- Lj2g0001436
- Lj2g0017094
- Lj2g0024070
- Lj2g0024327
- Lj3g0002836
- Lj3g0019416
- Lj3g0023950
- Lj3g0025678
- Lj4g0002840
- Lj4g0007163
- Lj4g0018606
- Lj4g0019624
- Lj4g0022027
- Lj4g0028164
- Lj5g0008535
- Lj5g0013092
- Lj5g0020689
- Lj6g0002654
- Lj6g0004658
- Lj6g0006503
- LjContig00081g0002926
- LjContig00081g0007279
- LjContig00155g0018436
- LjContig00312_ERROPOS870357g0013224

Cellular respiration > glycolysis > methylglyoxal degradation (12):
Lj6g0000498 LjContig00155g0016618 Lj4g0024744 Lj6g0000809 Lj1g0003379 Lj1g0010640 Lj3g0013572 LjContig00141g0026358 Lj4g0001456 Lj3g0017638 Lj2g0023492 Lj3g0013678

Identifier: 2.1
Parent bin: Cellular respiration
Child terms with annotated genes: Cellular respiration > glycolysis > cytosolic glycolysis (26); Cellular respiration > glycolysis > methylglyoxal degradation (12)
